Riboflavin metabolism in Methanobacterium lacus
Subsystem of KBase model GCF_000191585.1, a genome-scale metabolic model of Methanobacterium lacus. It holds 9 reactions and 4 genes.
The model file names no subsystems; reactions are grouped by the subsystem or pathway that their identifiers have in BiGG, VMH, KEGG or MetaCyc, so a group may be only a fragment of its pathway.

1. D-ribulose 5-phosphate formate-lyase (L-3,4-dihydroxybutan-2-one 4-phosphate-forming) (rxn05040_c0), EC 4.1.99.12
   D-Ribulose5-phosphate => Formate + H+ + 3-4-dihydroxy-2-butanone4-phosphate  (cytosol)
   Genes: ribB

2. 5-amino-6-(D-ribitylamino)uracil butanedionetransferase (rxn03080_c0), EC 2.5.1.78
   4--1-D-Ribitylamino-5-aminouracil + 3-4-dihydroxy-2-butanone4-phosphate <=> 2 H2O + Phosphate + H+ + 6-7-Dimethyl-8--1-D-ribityllumazine  (cytosol)
   Genes: ribH

3. 6,7-Dimethyl-8-(1-D-ribityl)lumazine:6,7-dimethyl-8-(1-D-ribityl)lumazine 2,3-butanediyltransferase (rxn00048_c0), EC 2.5.1.9
   H+ + 2 6-7-Dimethyl-8--1-D-ribityllumazine => Riboflavin + 4--1-D-Ribitylamino-5-aminouracil  (cytosol)
   Genes: ribC

4. ATP:riboflavin 5'-phosphotransferase (rxn00392_c0), EC 2.7.1.26
   ATP + Riboflavin => ADP + FMN + H+  (cytosol)

5. FAD nucleotidohydrolase (rxn00121_c0), EC 3.6.1.18, 3.6.1.9
   AMP + FMN + 2 H+ => H2O + FAD  (cytosol)

6. 5-amino-6-(5-phosphoribitylamino)uracil:NADP+ 1'-oxidoreductase (rxn02474_c0), EC 1.1.1.193
   NADP + 5-Amino-6--5-phosphoribitylaminouracil <=> NADPH + H+ + 5-Amino-6--5-phosphoribosylaminouracil  (cytosol)
   Genes: METBO_RS10505

7. GTP 7,8-8,9-dihydrolase (diphosphate-forming) (rxn00300_c0), EC 3.5.4.25
   3 H2O + GTP => PPi + Formate + 3 H+ + 2,5-Diamino-6-(5'-phosphoribosylamino)-4-pyrimidineone  (cytosol)

8. 2,5-Diamino-6-hydroxy-4-(5-phosphoribosylamino)-pyrimidine 2-aminohydrolase (rxn02475_c0), EC 3.5.4.26
   H2O + H+ + 2,5-Diamino-6-(5'-phosphoribosylamino)-4-pyrimidineone => NH3 + 5-Amino-6--5-phosphoribosylaminouracil  (cytosol)
   Genes: METBO_RS10505

9. pyrimidine phosphatase (rxn05039_c0), EC 3.1.3.-, 3.1.3.104
   H2O + 5-Amino-6--5-phosphoribitylaminouracil => Phosphate + 4--1-D-Ribitylamino-5-aminouracil  (cytosol)